One subsystem of EMBL GEMs Dictyoglomus turgidum DSM 6724, a genome-scale metabolic model of Dictyoglomus turgidum DSM 6724: 110 reactions and 14 genes.
The model file names no subsystems; reactions are grouped by the subsystem or pathway that their identifiers have in BiGG, VMH, KEGG or MetaCyc, so a group may be only a fragment of its pathway.

1. 2-acyl-glycerophospho-ethanolamine acyltransferase (n-C12:0)
   2-Acyl-sn-glycero-3-phosphoethanolamine (n-C12:0) + ATP + Dodecanoate (n-C12:0) -> AMP + Phosphatidylethanolamine (didodecanoyl, n-C12:0) + Diphosphate  (cytosol)

2. 2-acyl-glycerophospho-ethanolamine acyltransferase (n-C14:0)
   2-Acyl-sn-glycero-3-phosphoethanolamine (n-C14:0) + ATP + Tetradecanoate (n-C14:0) -> AMP + Phosphatidylethanolamine (ditetradecanoyl, n-C14:0) + Diphosphate  (cytosol)

3. 2-acyl-glycerophospho-ethanolamine acyltransferase (n-C18:1)
   2-Acyl-sn-glycero-3-phosphoethanolamine (n-C18:1) + ATP + Octadecenoate (n-C18:1) -> AMP + Phosphatidylethanolamine (dioctadec-11-enoyl, n-C18:1) + Diphosphate  (cytosol)

4. Acyl-(acyl carrier protein):phosphate acyltransferase (C12:0)
   Dodecanoyl-ACP (n-C12:0ACP) + H+ + Phosphate -> Acyl carrier protein + Dodecanoly-phosphate (n-C12:0)  (cytosol)
   Genes: YP_002353335.1

5. Acyl-phosphate:glycerol-3-phosphate acyltransferase (C12:0)
   Dodecanoly-phosphate (n-C12:0) + Glycerol 3-phosphate -> 1-dodecanoyl-sn-glycerol 3-phosphate + H+ + Phosphate  (cytosol)
   Genes: YP_002352266.1 or YP_002353053.1

6. 1-tetradecanoyl-sn-glycerol 3-phosphate O-acyltransferase (n-C12:0), EC 2.3.1.51
   1-dodecanoyl-sn-glycerol 3-phosphate + Dodecanoyl-ACP (n-C12:0ACP) -> Acyl carrier protein + 1,2-didodecanoyl-sn-glycerol 3-phosphate  (cytosol)
   Genes: YP_002353050.1

7. CDP-diacylglycerol synthetase (n-C12:0), EC 2.7.7.41
   CTP + H+ + 1,2-didodecanoyl-sn-glycerol 3-phosphate -> CDP-1,2-didodecanoylglycerol + Diphosphate  (cytosol)
   Genes: YP_002353091.1 or YP_002353104.1

8. Phosphatidylglycerol synthase (n-C12:0), EC 2.7.8.5
   CDP-1,2-didodecanoylglycerol + Glycerol 3-phosphate -> CMP + H+ + Phosphatidylglycerophosphate (didodecanoyl, n-C12:0)  (cytosol)
   Genes: YP_002353010.1 or YP_002353351.1

9. Phosphatidylglycerol phosphate phosphatase (n-C14:0), EC 3.1.3.27
   H2O + Phosphatidylglycerophosphate (didodecanoyl, n-C12:0) -> Phosphatidylglycerol (didodecanoyl, n-C12:0) + Phosphate  (cytosol)

10. Acyl-(acyl carrier protein):phosphate acyltransferase (C14:0)
   H+ + Myristoyl-ACP (n-C14:0ACP) + Phosphate -> Acyl carrier protein + Tetradecanoyl-phosphate (n-C14:0)  (cytosol)
   Genes: YP_002353335.1

11. Acyl-phosphate:glycerol-3-phosphate acyltransferase (C14:0)
   Glycerol 3-phosphate + Tetradecanoyl-phosphate (n-C14:0) -> 1-tetradecanoyl-sn-glycerol 3-phosphate + H+ + Phosphate  (cytosol)
   Genes: YP_002352266.1 or YP_002353053.1

12. 1-tetradecanoyl-sn-glycerol 3-phosphate O-acyltransferase (n-C14:0), EC 2.3.1.51
   1-tetradecanoyl-sn-glycerol 3-phosphate + Myristoyl-ACP (n-C14:0ACP) -> Acyl carrier protein + 1,2-ditetradecanoyl-sn-glycerol 3-phosphate  (cytosol)
   Genes: YP_002353050.1

13. CDP-diacylglycerol synthetase (n-C14:0), EC 2.7.7.41
   CTP + H+ + 1,2-ditetradecanoyl-sn-glycerol 3-phosphate -> CDP-1,2-ditetradecanoylglycerol + Diphosphate  (cytosol)
   Genes: YP_002353091.1 or YP_002353104.1

14. Phosphatidylglycerol synthase (n-C14:0)
   CDP-1,2-ditetradecanoylglycerol + Glycerol 3-phosphate -> CMP + H+ + Phosphatidylglycerophosphate (ditetradecanoyl, n-C14:0)  (cytosol)
   Genes: YP_002353010.1 or YP_002353351.1

15. Phosphatidylglycerol phosphate phosphatase (n-C14:0)
   H2O + Phosphatidylglycerophosphate (ditetradecanoyl, n-C14:0) -> Phosphatidylglycerol (ditetradecanoyl, n-C14:0) + Phosphate  (cytosol)

16. Acyl-(acyl carrier protein):phosphate acyltransferase (C14:1)
   H+ + Phosphate + Cis-tetradec-7-enoyl-[acyl-carrier protein] (n-C14:1) -> Acyl carrier protein + Tetradecanoyl-phosphate (n-C14:1)  (cytosol)
   Genes: YP_002353335.1

17. Acyl-phosphate:glycerol-3-phosphate acyltransferase (C14:1)
   Glycerol 3-phosphate + Tetradecanoyl-phosphate (n-C14:1) -> 1-tetradec-7-enoyl-sn-glycerol 3-phosphate + H+ + Phosphate  (cytosol)
   Genes: YP_002352266.1 or YP_002353053.1

18. 1-tetradec-7-enoyl-sn-glycerol 3-phosphate O-acyltransferase (n-C14:1), EC 2.3.1.51
   1-tetradec-7-enoyl-sn-glycerol 3-phosphate + Cis-tetradec-7-enoyl-[acyl-carrier protein] (n-C14:1) -> Acyl carrier protein + 1,2-ditetradec-7-enoyl-sn-glycerol 3-phosphate  (cytosol)

19. CDP-diacylglycerol synthetase (n-C14:1), EC 2.7.7.41
   CTP + H+ + 1,2-ditetradec-7-enoyl-sn-glycerol 3-phosphate -> CDP-1,2-ditetradec-7-enoylglycerol + Diphosphate  (cytosol)
   Genes: YP_002353091.1

20. Phosphatidylglycerol synthase (n-C14:1)
   CDP-1,2-ditetradec-7-enoylglycerol + Glycerol 3-phosphate -> CMP + H+ + Phosphatidylglycerophosphate (ditetradec-7-enoyl, n-C14:1)  (cytosol)
   Genes: YP_002353010.1

21. Acyl-(acyl carrier protein):phosphate acyltransferase (C16:0)
   H+ + Palmitoyl-ACP (n-C16:0ACP) + Phosphate -> Acyl carrier protein + Hexadecanoyl-phosphate (n-C16:0)  (cytosol)
   Genes: YP_002353335.1

22. Acyl-phosphate:glycerol-3-phosphate acyltransferase (C16:0)
   Glycerol 3-phosphate + Hexadecanoyl-phosphate (n-C16:0) -> 1-hexadecanoyl-sn-glycerol 3-phosphate + H+ + Phosphate  (cytosol)
   Genes: YP_002352266.1 or YP_002353053.1

23. 1-hexadecanoyl-sn-glycerol 3-phosphate O-acyltransferase (n-C16:0), EC 2.3.1.51
   1-hexadecanoyl-sn-glycerol 3-phosphate + Palmitoyl-ACP (n-C16:0ACP) -> Acyl carrier protein + 1,2-dihexadecanoyl-sn-glycerol 3-phosphate  (cytosol)
   Genes: YP_002353049.1 or YP_002353050.1

24. CDP-diacylglycerol synthetase (n-C16:0), EC 2.7.7.41
   CTP + H+ + 1,2-dihexadecanoyl-sn-glycerol 3-phosphate -> CDP-1,2-dihexadecanoylglycerol + Diphosphate  (cytosol)
   Genes: YP_002353091.1 or YP_002353104.1

25. Phosphatidylglycerol synthase (n-C16:0), EC 2.7.8.5
   CDP-1,2-dihexadecanoylglycerol + Glycerol 3-phosphate -> CMP + H+ + Phosphatidylglycerophosphate (dihexadecanoyl, n-C16:0)  (cytosol)
   Genes: YP_002353010.1 or YP_002353351.1

26. Phosphatidylglycerol phosphate phosphatase (n-C16:0), EC 3.1.3.27
   H2O + Phosphatidylglycerophosphate (dihexadecanoyl, n-C16:0) -> Phosphatidylglycerol (dihexadecanoyl, n-C16:0) + Phosphate  (cytosol)

27. Phosphatidylserine syntase (n-C16:0), EC 2.7.8.8
   CDP-1,2-dihexadecanoylglycerol + L-Serine -> CMP + H+ + Phosphatidylserine (dihexadecanoyl, n-C16:0)  (cytosol)

28. Phosphatidylserine decarboxylase (n-C16:0), EC 4.1.1.65
   H+ + Phosphatidylserine (dihexadecanoyl, n-C16:0) -> CO2 + Phosphatidylethanolamine (dihexadecanoyl, n-C16:0)  (cytosol)

29. Acyl-(acyl carrier protein):phosphate acyltransferase (C16:1)
   H+ + Cis-hexadec-9-enoyl-[acyl-carrier protein] (n-C16:1) + Phosphate -> Acyl carrier protein + Hexadecanoyl-phosphate (n-C16:1)  (cytosol)
   Genes: YP_002353335.1

30. Acyl-phosphate:glycerol-3-phosphate acyltransferase (C16:1)
   Glycerol 3-phosphate + Hexadecanoyl-phosphate (n-C16:1) -> 1-hexadec-9-enoyl-sn-glycerol 3-phosphate + H+ + Phosphate  (cytosol)
   Genes: YP_002352266.1 or YP_002353053.1

31. 1-hexadec-7-enoyl-sn-glycerol 3-phosphate O-acyltransferase (n-C16:1), EC 2.3.1.51
   1-hexadec-9-enoyl-sn-glycerol 3-phosphate + Cis-hexadec-9-enoyl-[acyl-carrier protein] (n-C16:1) -> Acyl carrier protein + 1,2-dihexadec-9-enoyl-sn-glycerol 3-phosphate  (cytosol)
   Genes: YP_002353049.1 or YP_002353050.1

32. CDP-diacylglycerol synthetase (n-C16:1), EC 2.7.7.41
   CTP + H+ + 1,2-dihexadec-9-enoyl-sn-glycerol 3-phosphate -> CDP-1,2-dihexadec-9-enoylglycerol + Diphosphate  (cytosol)
   Genes: YP_002353091.1 or YP_002353104.1

33. Phosphatidylglycerol synthase (n-C16:1), EC 2.7.8.5
   CDP-1,2-dihexadec-9-enoylglycerol + Glycerol 3-phosphate -> CMP + H+ + Phosphatidylglycerophosphate (dihexadec-9-enoyl, n-C16:1)  (cytosol)
   Genes: YP_002353010.1 or YP_002353351.1

34. Phosphatidylglycerol phosphate phosphatase (n-C16:1), EC 3.1.3.27
   H2O + Phosphatidylglycerophosphate (dihexadec-9-enoyl, n-C16:1) -> Phosphatidylglycerol (dihexadec-9-enoyl, n-C16:1) + Phosphate  (cytosol)

35. Phosphatidylserine syntase (n-C16:1), EC 2.7.8.8
   CDP-1,2-dihexadec-9-enoylglycerol + L-Serine -> CMP + H+ + Phosphatidylserine (dihexadec-9-enoyl, n-C16:1)  (cytosol)

36. Phosphatidylserine decarboxylase (n-C16:1), EC 4.1.1.65
   H+ + Phosphatidylserine (dihexadec-9-enoyl, n-C16:1) -> CO2 + Phosphatidylethanolamine (dihexadec-9enoyl, n-C16:1)  (cytosol)

37. Acyl-(acyl carrier protein):phosphate acyltransferase (C18:0)
   H+ + Octadecanoyl-ACP (n-C18:0ACP) + Phosphate -> Acyl carrier protein + Octadecanoyl-phosphate (n-C18:0)  (cytosol)
   Genes: YP_002353335.1

38. Acyl-phosphate:glycerol-3-phosphate acyltransferase (C18:0)
   Glycerol 3-phosphate + Octadecanoyl-phosphate (n-C18:0) -> 1-octadecanoyl-sn-glycerol 3-phosphate + H+ + Phosphate  (cytosol)
   Genes: YP_002352266.1 or YP_002353053.1

39. 1-octadecanoyl-sn-glycerol 3-phosphate O-acyltransferase (n-C18:0), EC 2.3.1.51
   1-octadecanoyl-sn-glycerol 3-phosphate + Octadecanoyl-ACP (n-C18:0ACP) -> Acyl carrier protein + 1,2-dioctadecanoyl-sn-glycerol 3-phosphate  (cytosol)
   Genes: YP_002353049.1 or YP_002353050.1

40. CDP-diacylglycerol synthetase (n-C18:0), EC 2.7.7.41
   CTP + H+ + 1,2-dioctadecanoyl-sn-glycerol 3-phosphate -> CDP-1,2-dioctadecanoylglycerol + Diphosphate  (cytosol)
   Genes: YP_002353091.1 or YP_002353104.1

41. Phosphatidylglycerol synthase (n-C18:0), EC 2.7.8.5
   CDP-1,2-dioctadecanoylglycerol + Glycerol 3-phosphate -> CMP + H+ + Phosphatidylglycerophosphate (dioctadecanoyl, n-C18:0)  (cytosol)
   Genes: YP_002353010.1 or YP_002353351.1

42. Phosphatidylglycerol phosphate phosphatase (n-C18:0), EC 3.1.3.27
   H2O + Phosphatidylglycerophosphate (dioctadecanoyl, n-C18:0) -> Phosphatidylglycerol (dioctadecanoyl, n-C18:0) + Phosphate  (cytosol)

43. Phosphatidylserine syntase (n-C18:0), EC 2.7.8.8
   CDP-1,2-dioctadecanoylglycerol + L-Serine -> CMP + H+ + Phosphatidylserine (dioctadecanoyl, n-C18:0)  (cytosol)

44. Phosphatidylserine decarboxylase (n-C18:0), EC 4.1.1.65
   H+ + Phosphatidylserine (dioctadecanoyl, n-C18:0) -> CO2 + Phosphatidylethanolamine (dioctadecanoyl, n-C18:0)  (cytosol)

45. Acyl-(acyl carrier protein):phosphate acyltransferase (C18:1)
   H+ + Cis-octadec-11-enoyl-[acyl-carrier protein] (n-C18:1) + Phosphate -> Acyl carrier protein + Octadecanoyl-phosphate (n-C18:1)  (cytosol)
   Genes: YP_002353335.1

46. Acyl-phosphate:glycerol-3-phosphate acyltransferase (C18:1)
   Glycerol 3-phosphate + Octadecanoyl-phosphate (n-C18:1) -> 1-octadec-11-enoyl-sn-glycerol 3-phosphate + H+ + Phosphate  (cytosol)
   Genes: YP_002352266.1 or YP_002353053.1

47. 1-octadec-7-enoyl-sn-glycerol 3-phosphate O-acyltransferase (n-C18:1), EC 2.3.1.51
   1-octadec-11-enoyl-sn-glycerol 3-phosphate + Cis-octadec-11-enoyl-[acyl-carrier protein] (n-C18:1) -> Acyl carrier protein + 1,2-dioctadec-11-enoyl-sn-glycerol 3-phosphate  (cytosol)
   Genes: YP_002353049.1 or YP_002353050.1

48. CDP-diacylglycerol synthetase (n-C18:1), EC 2.7.7.41
   CTP + H+ + 1,2-dioctadec-11-enoyl-sn-glycerol 3-phosphate -> CDP-1,2-dioctadec-11-enoylglycerol + Diphosphate  (cytosol)
   Genes: YP_002353091.1 or YP_002353104.1

49. Phosphatidylglycerol synthase (n-C18:1), EC 2.7.8.5
   CDP-1,2-dioctadec-11-enoylglycerol + Glycerol 3-phosphate -> CMP + H+ + Phosphatidylglycerophosphate (dioctadec-11-enoyl, n-C18:1)  (cytosol)
   Genes: YP_002353010.1 or YP_002353351.1

50. Phosphatidylglycerol phosphate phosphatase (n-C18:1), EC 3.1.3.27
   H2O + Phosphatidylglycerophosphate (dioctadec-11-enoyl, n-C18:1) -> Phosphatidylglycerol (dioctadec-11-enoyl, n-C18:1) + Phosphate  (cytosol)

51. Diacylglycerol kinase (n-C12:0)
   1,2-Diacyl-sn-glycerol (didodecanoyl, n-C12:0) + ATP -> ADP + H+ + 1,2-didodecanoyl-sn-glycerol 3-phosphate  (cytosol)
   Genes: YP_002353215.1

52. Diacylglycerol kinase (n-C14:0)
   1,2-Diacyl-sn-glycerol (ditetradecanoyl, n-C14:0) + ATP -> ADP + H+ + 1,2-ditetradecanoyl-sn-glycerol 3-phosphate  (cytosol)
   Genes: YP_002353215.1

53. Diacylglycerol kinase (n-C16:0), EC 2.7.1.107
   1,2-Diacyl-sn-glycerol (dihexadecanoyl, n-C16:0) + ATP -> ADP + H+ + 1,2-dihexadecanoyl-sn-glycerol 3-phosphate  (cytosol)
   Genes: YP_002353215.1

54. Diacylglycerol kinase (n-C16:1)
   1,2-Diacyl-sn-glycerol (dihexadec-9-enoyl, n-C16:1) + ATP -> ADP + H+ + 1,2-dihexadec-9-enoyl-sn-glycerol 3-phosphate  (cytosol)
   Genes: YP_002353215.1

55. Diacylglycerol kinase (n-C18:0)
   1,2-Diacyl-sn-glycerol (dioctadecanoyl, n-C18:0) + ATP -> ADP + H+ + 1,2-dioctadecanoyl-sn-glycerol 3-phosphate  (cytosol)
   Genes: YP_002353215.1

56. Diacylglycerol kinase (n-C18:1)
   1,2-Diacyl-sn-glycerol (dioctadec-11-enoyl, n-C18:1) + ATP -> ADP + H+ + 1,2-dioctadec-11-enoyl-sn-glycerol 3-phosphate  (cytosol)
   Genes: YP_002353215.1

57. Lysophospholipase L2 (2-acylglycerophosphotidate, n-C14:1), EC 3.1.1.5
   2-tetradec-7-enoyl-sn-glycerol 3-phosphate + H2O -> Glycerol 3-phosphate + 2 H+ + Tetradecenoate (n-C14:1)  (cytosol)

58. Glycerol-3-phosphate acyltransferase (C12:0), EC 2.3.1.15
   Dodecanoyl-ACP (n-C12:0ACP) + Glycerol 3-phosphate -> 1-dodecanoyl-sn-glycerol 3-phosphate + Acyl carrier protein  (cytosol)
   Genes: YP_002353335.1

59. Glycerol-3-phosphate acyltransferase (C14:0), EC 2.3.1.15
   Glycerol 3-phosphate + Myristoyl-ACP (n-C14:0ACP) -> 1-tetradecanoyl-sn-glycerol 3-phosphate + Acyl carrier protein  (cytosol)
   Genes: YP_002353335.1

60. Glycerol-3-phosphate acyltransferase (C16:0), EC 2.3.1.15
   Glycerol 3-phosphate + Palmitoyl-ACP (n-C16:0ACP) -> 1-hexadecanoyl-sn-glycerol 3-phosphate + Acyl carrier protein  (cytosol)
   Genes: YP_002353053.1 or YP_002353335.1

61. Glycerol-3-phosphate acyltransferase (C16:1), EC 2.3.1.15
   Glycerol 3-phosphate + Cis-hexadec-9-enoyl-[acyl-carrier protein] (n-C16:1) -> 1-hexadec-9-enoyl-sn-glycerol 3-phosphate + Acyl carrier protein  (cytosol)
   Genes: YP_002353053.1 or YP_002353335.1

62. Glycerol-3-phosphate acyltransferase (C18:0), EC 2.3.1.15
   Glycerol 3-phosphate + Octadecanoyl-ACP (n-C18:0ACP) -> 1-octadecanoyl-sn-glycerol 3-phosphate + Acyl carrier protein  (cytosol)
   Genes: YP_002353053.1 or YP_002353335.1

63. Glycerol-3-phosphate acyltransferase (C18:1), EC 2.3.1.15
   Glycerol 3-phosphate + Cis-octadec-11-enoyl-[acyl-carrier protein] (n-C18:1) -> 1-octadec-11-enoyl-sn-glycerol 3-phosphate + Acyl carrier protein  (cytosol)
   Genes: YP_002353053.1 or YP_002353335.1

64. Glycerol-3-phosphate dehydrogenase (NAD), EC 1.1.1.94
   Glycerol 3-phosphate + NAD+ <-> Dihydroxyacetone phosphate + H+ + NADH  (cytosol)
   Genes: YP_002351976.1 or YP_002353054.1

65. 2-acyl-glycerophospho-ethanolamine acyltransferase (n-C14:1)
   2-Acyl-sn-glycero-3-phosphoethanolamine (n-C14:1) + ATP + Tetradecenoate (n-C14:1) -> AMP + Phosphatidylethanolamine (ditetradec-7-enoyl, n-C14:1) + Diphosphate  (cytosol)

66. 2-acyl-glycerophospho-glycerol acyltransferase (n-C14:1)
   2-Acyl-sn-glycero-3-phosphoglycerol (n-C14:1) + ATP + Tetradecenoate (n-C14:1) -> AMP + Phosphatidylglycerol (ditetradec-7-enoyl, n-C14:1) + Diphosphate  (cytosol)

67. Lysophospholipase L2 (2-acylglycerophosphotidate, n-C16:1)
   2-hexadec-9-enoyl-sn-glycerol 3-phosphate + H2O -> Glycerol 3-phosphate + 2 H+ + Hexadecenoate (n-C16:1)  (cytosol)

68. Lysophospholipase L2 (2-acylglycerophosphoethanolamine, n-C16:0), EC 3.1.1.5
   2-Acyl-sn-glycero-3-phosphoethanolamine (n-C16:0) + H2O -> Sn-Glycero-3-phosphoethanolamine + H+ + Hexadecanoate (n-C16:0)  (cytosol)
   Genes: YP_002352502.1

69. Glycerophosphodiester phosphodiesterase (Glycerophosphoethanolamine), EC 3.1.4.46
   Sn-Glycero-3-phosphoethanolamine + H2O -> Ethanolamine + Glycerol 3-phosphate + H+  (cytosol)
   Genes: YP_002352144.1

70. Lysophospholipase L2 (2-acylglycerophosphoethanolamine, n-C16:1)
   2-Acyl-sn-glycero-3-phosphoethanolamine (n-C16:1) + H2O -> Sn-Glycero-3-phosphoethanolamine + H+ + Hexadecenoate (n-C16:1)  (cytosol)

71. Lysophospholipase L2 (2-acylglycerophosphoethanolamine, n-C18:0), EC 3.1.1.5
   2-Acyl-sn-glycero-3-phosphoethanolamine (n-C18:0) + H2O -> Sn-Glycero-3-phosphoethanolamine + H+ + Octadecanoate (n-C18:0)  (cytosol)
   Genes: YP_002352502.1

72. Phosphatidate phosphatase (periplasmic, n-C12:0)
   H2O + 1,2-didodecanoyl-sn-glycerol 3-phosphate -> 1,2-Diacyl-sn-glycerol (didodecanoyl, n-C12:0) + Phosphate  (periplasm)

73. Phosphatidate phosphatase (periplasmic, n-C14:0)
   H2O + 1,2-ditetradecanoyl-sn-glycerol 3-phosphate -> 1,2-Diacyl-sn-glycerol (ditetradecanoyl, n-C14:0) + Phosphate  (periplasm)

74. Phosphatidate phosphatase (periplasmic, n-C18:1)
   H2O + 1,2-dioctadec-11-enoyl-sn-glycerol 3-phosphate -> 1,2-Diacyl-sn-glycerol (dioctadec-11-enoyl, n-C18:1) + Phosphate  (periplasm)

75. Phosphatidylglycerol phosphate phosphatase (periplasm, n-C14:0), EC 3.1.3.27
   H2O + Phosphatidylglycerophosphate (didodecanoyl, n-C12:0) -> Phosphatidylglycerol (didodecanoyl, n-C12:0) + Phosphate  (periplasm)

76. Phospholipase A2 (phosphatidylglycerol, n-C12:0) (periplasm)
   H2O + Phosphatidylglycerol (didodecanoyl, n-C12:0) -> 1-Acyl-sn-glycero-3-phosphoglycerol (n-C12:0) + Dodecanoate (n-C12:0) + H+  (periplasm)

77. Lysophospholipase L1 (2-acylglycerophosphoglycerol, n-C12:0) (periplasm)
   1-Acyl-sn-glycero-3-phosphoglycerol (n-C12:0) + H2O -> Dodecanoate (n-C12:0) + Glycerophosphoglycerol + H+  (periplasm)

78. Phosphatidylglycerol phosphate phosphatase (periplasm, n-C14:0)
   H2O + Phosphatidylglycerophosphate (ditetradecanoyl, n-C14:0) -> Phosphatidylglycerol (ditetradecanoyl, n-C14:0) + Phosphate  (periplasm)

79. Phospholipase A2 (phosphatidylglycerol, n-C14:0) (periplasm)
   H2O + Phosphatidylglycerol (ditetradecanoyl, n-C14:0) -> 1-Acyl-sn-glycero-3-phosphoglycerol (n-C14:0) + H+ + Tetradecanoate (n-C14:0)  (periplasm)

80. Lysophospholipase L1 (2-acylglycerophosphoglycerol, n-C14:0) (periplasm)
   1-Acyl-sn-glycero-3-phosphoglycerol (n-C14:0) + H2O -> Glycerophosphoglycerol + H+ + Tetradecanoate (n-C14:0)  (periplasm)

81. Phosphatidylglycerol phosphate phosphatase (periplasm, n-C14:1)
   H2O + Phosphatidylglycerophosphate (ditetradec-7-enoyl, n-C14:1) -> Phosphatidylglycerol (ditetradec-7-enoyl, n-C14:1) + Phosphate  (periplasm)

82. Cardiolipin synthase (periplasmic, n-C14:1)
   2 Phosphatidylglycerol (ditetradec-7-enoyl, n-C14:1) <-> Cardiolipin (tetratetradec-7-enoyl, n-C14:1) + Glycerol  (periplasm)

83. Cardiolipin hydrolase (periplasm, n-C14:1)
   Cardiolipin (tetratetradec-7-enoyl, n-C14:1) + H2O -> H+ + 1,2-ditetradec-7-enoyl-sn-glycerol 3-phosphate + Phosphatidylglycerol (ditetradec-7-enoyl, n-C14:1)  (periplasm)

84. Phospholipase A1 (phosphatidate, n-C14:1) (periplasm), EC 3.1.1.32
   H2O + 1,2-ditetradec-7-enoyl-sn-glycerol 3-phosphate -> 2-tetradec-7-enoyl-sn-glycerol 3-phosphate + Tetradecenoate (n-C14:1)  (periplasm)

85. Phospholipase A1 (phosphatidylglycerol, n-C14:1) (periplasm)
   H2O + Phosphatidylglycerol (ditetradec-7-enoyl, n-C14:1) -> 2-Acyl-sn-glycero-3-phosphoglycerol (n-C14:1) + H+ + Tetradecenoate (n-C14:1)  (periplasm)

86. Cardiolipin synthase (periplasmic, n-C16:0)
   2 Phosphatidylglycerol (dihexadecanoyl, n-C16:0) <-> Cardiolipin (tetrahexadecanoyl, n-C16:0) + Glycerol  (periplasm)

87. Cardiolipin hydrolase (periplasm, n-C16:0)
   Cardiolipin (tetrahexadecanoyl, n-C16:0) + H2O -> H+ + 1,2-dihexadecanoyl-sn-glycerol 3-phosphate + Phosphatidylglycerol (dihexadecanoyl, n-C16:0)  (periplasm)

88. Phosphatidate phosphatase (periplasmic, n-C16:0), EC 3.1.3.4
   H2O + 1,2-dihexadecanoyl-sn-glycerol 3-phosphate -> 1,2-Diacyl-sn-glycerol (dihexadecanoyl, n-C16:0) + Phosphate  (periplasm)

89. Phospholipase A2 (phosphatidate, n-C16:0) (periplasm), EC 3.1.1.4
   H2O + 1,2-dihexadecanoyl-sn-glycerol 3-phosphate -> 1-hexadecanoyl-sn-glycerol 3-phosphate + H+ + Hexadecanoate (n-C16:0)  (periplasm)

90. Lysophospholipase L1 (2-acylglycerophosphotidate, n-C16:0) (periplasm), EC 3.1.1.5
   1-hexadecanoyl-sn-glycerol 3-phosphate + H2O -> Glycerol 3-phosphate + H+ + Hexadecanoate (n-C16:0)  (periplasm)

91. Cardiolipin synthase (periplasmic, n-C16:1)
   2 Phosphatidylglycerol (dihexadec-9-enoyl, n-C16:1) <-> Cardiolipin (tetrahexadec-9-enoyl, n-C16:1) + Glycerol  (periplasm)

92. Cardiolipin hydrolase (periplasm, n-C16:1)
   Cardiolipin (tetrahexadec-9-enoyl, n-C16:1) + H2O -> H+ + 1,2-dihexadec-9-enoyl-sn-glycerol 3-phosphate + Phosphatidylglycerol (dihexadec-9-enoyl, n-C16:1)  (periplasm)

93. Phosphatidate phosphatase (periplasmic, n-C16:1)
   H2O + 1,2-dihexadec-9-enoyl-sn-glycerol 3-phosphate -> 1,2-Diacyl-sn-glycerol (dihexadec-9-enoyl, n-C16:1) + Phosphate  (periplasm)

94. Phospholipase A1 (phosphatidate, n-C16:1) (periplasm)
   H2O + 1,2-dihexadec-9-enoyl-sn-glycerol 3-phosphate -> 2-hexadec-9-enoyl-sn-glycerol 3-phosphate + Hexadecenoate (n-C16:1)  (periplasm)

95. Cardiolipin synthase (periplasmic, n-C18:0)
   2 Phosphatidylglycerol (dioctadecanoyl, n-C18:0) <-> Cardiolipin (tetraoctadecanoyl, n-C18:0) + Glycerol  (periplasm)

96. Cardiolipin hydrolase (periplasm, n-C18:0)
   Cardiolipin (tetraoctadecanoyl, n-C18:0) + H2O -> H+ + 1,2-dioctadecanoyl-sn-glycerol 3-phosphate + Phosphatidylglycerol (dioctadecanoyl, n-C18:0)  (periplasm)

97. Phosphatidate phosphatase (periplasmic, n-C18:0)
   H2O + 1,2-dioctadecanoyl-sn-glycerol 3-phosphate -> 1,2-Diacyl-sn-glycerol (dioctadecanoyl, n-C18:0) + Phosphate  (periplasm)

98. Phosphatidylglycerol phosphate phosphatase (periplasm, n-C16:0), EC 3.1.3.27
   H2O + Phosphatidylglycerophosphate (dihexadecanoyl, n-C16:0) -> Phosphatidylglycerol (dihexadecanoyl, n-C16:0) + Phosphate  (periplasm)

99. Phosphatidylglycerol phosphate phosphatase (periplasm, n-C16:1), EC 3.1.3.27
   H2O + Phosphatidylglycerophosphate (dihexadec-9-enoyl, n-C16:1) -> Phosphatidylglycerol (dihexadec-9-enoyl, n-C16:1) + Phosphate  (periplasm)

100. Phosphatidylglycerol phosphate phosphatase (periplasm, n-C18:0), EC 3.1.3.27
   H2O + Phosphatidylglycerophosphate (dioctadecanoyl, n-C18:0) -> Phosphatidylglycerol (dioctadecanoyl, n-C18:0) + Phosphate  (periplasm)

101. Phosphatidylglycerol phosphate phosphatase (periplasm, n-C18:1), EC 3.1.3.27
   H2O + Phosphatidylglycerophosphate (dioctadec-11-enoyl, n-C18:1) -> Phosphatidylglycerol (dioctadec-11-enoyl, n-C18:1) + Phosphate  (periplasm)

102. Phospholipase A2 (phosphatidylglycerol, n-C18:1) (periplasm)
   H2O + Phosphatidylglycerol (dioctadec-11-enoyl, n-C18:1) -> 1-Acyl-sn-glycero-3-phosphoglycerol (n-C18:1) + H+ + Octadecenoate (n-C18:1)  (periplasm)

103. Lysophospholipase L1 (2-acylglycerophosphoglycerol, n-C18:1) (periplasm)
   1-Acyl-sn-glycero-3-phosphoglycerol (n-C18:1) + H2O -> Glycerophosphoglycerol + H+ + Octadecenoate (n-C18:1)  (periplasm)

104. Phospholipase A1 (phosphatidylethanolamine, n-C12:0) (periplasm)
   H2O + Phosphatidylethanolamine (didodecanoyl, n-C12:0) -> 2-Acyl-sn-glycero-3-phosphoethanolamine (n-C12:0) + Dodecanoate (n-C12:0) + H+  (periplasm)

105. Phospholipase A1 (phosphatidylethanolamine, n-C14:0) (periplasm)
   H2O + Phosphatidylethanolamine (ditetradecanoyl, n-C14:0) -> 2-Acyl-sn-glycero-3-phosphoethanolamine (n-C14:0) + H+ + Tetradecanoate (n-C14:0)  (periplasm)

106. Phospholipase A1 (phosphatidylethanolamine, n-C14:1) (periplasm)
   H2O + Phosphatidylethanolamine (ditetradec-7-enoyl, n-C14:1) -> 2-Acyl-sn-glycero-3-phosphoethanolamine (n-C14:1) + H+ + Tetradecenoate (n-C14:1)  (periplasm)

107. Phospholipase A1 (phosphatidylethanolamine, n-C16:0) (periplasm), EC 3.1.1.32
   H2O + Phosphatidylethanolamine (dihexadecanoyl, n-C16:0) -> 2-Acyl-sn-glycero-3-phosphoethanolamine (n-C16:0) + H+ + Hexadecanoate (n-C16:0)  (periplasm)

108. Phospholipase A1 (phosphatidylethanolamine, n-C16:1) (periplasm)
   H2O + Phosphatidylethanolamine (dihexadec-9enoyl, n-C16:1) -> 2-Acyl-sn-glycero-3-phosphoethanolamine (n-C16:1) + H+ + Hexadecenoate (n-C16:1)  (periplasm)

109. Phospholipase A1 (phosphatidylethanolamine, n-C18:0) (periplasm), EC 3.1.1.32
   H2O + Phosphatidylethanolamine (dioctadecanoyl, n-C18:0) -> 2-Acyl-sn-glycero-3-phosphoethanolamine (n-C18:0) + H+ + Octadecanoate (n-C18:0)  (periplasm)

110. Phospholipase A1 (phosphatidylethanolamine, n-C18:1) (periplasm)
   H2O + Phosphatidylethanolamine (dioctadec-11-enoyl, n-C18:1) -> 2-Acyl-sn-glycero-3-phosphoethanolamine (n-C18:1) + H+ + Octadecenoate (n-C18:1)  (periplasm)

Subsystem: Glycerophospholipid metabolism